One subsystem of EMBL GEMs Methylomonas koyamae R 45383, a genome-scale metabolic model of Methylomonas koyamae R 45383: 8 reactions and 11 genes.
The model file names no subsystems; reactions are grouped by the subsystem or pathway that their identifiers have in BiGG, VMH, KEGG or MetaCyc, so a group may be only a fragment of its pathway.

1. Alanine racemase, EC 5.1.1.1
   L-Alanine <=> D-Alanine  (cytosol)
   Genes: WP_064029943.1

2. L-alanine transaminase, EC 2.6.1.2
   2-Oxoglutarate + L-Alanine <=> L-Glutamate + Pyruvate  (cytosol)
   Genes: WP_064029686.1 or WP_064030200.1 or WP_064031779.1

3. Aspartate transaminase, EC 2.6.1.1
   2-Oxoglutarate + L-Aspartate <=> L-Glutamate + Oxaloacetate  (cytosol)
   Genes: WP_064027285.1 or WP_064029863.1 or WP_064030200.1 or WP_064031779.1

4. E L-alanine-alpha-keto acid aminotransferase, EC 2.6.1.12
   L-Alanine + Oxaloacetate <=> L-Aspartate + Pyruvate  (cytosol)
   Genes: WP_064029756.1

5. Asparagine synthase (glutamine-hydrolysing), EC 6.3.5.4
   L-Aspartate + ATP + L-Glutamine + H2O => AMP + L-Asparagine + L-Glutamate + H+ + Diphosphate  (cytosol)
   Genes: WP_064024095.1 or WP_082885327.1

6. L-asparaginase, EC 3.5.1.38
   L-Asparagine + H2O => L-Aspartate + Ammonium  (cytosol)
   Genes: WP_064025352.1

7. L-aspartate oxidase, EC 1.4.3.2
   L-Aspartate + H2O + O2 => Hydrogen peroxide + Ammonium + Oxaloacetate  (cytosol)
   Genes: WP_064026609.1

8. L-asparaginase, EC 3.5.1.38
   L-Asparagine + H2O => L-Aspartate + Ammonium  (periplasm)
   Genes: WP_064025352.1

Subsystem: Alanine and Aspartate Metabolism